A pathway in Danio rerio.

How the pathway is wired (the order is not curated; it follows the arrows of the diagram):
1. otx2b -> wnt1
2. otx2b -> shhb
3. otx2b -> fgf8b
4. otx2b -| nkx2.2a
5. wnt1 -> en1a
6. wnt1 -> lmx1ba
7. wnt1 -> PITX3
8. wnt1 -| shhb
9. en1a -> th
10. lmx1ba -> wnt1
11. PITX3 -> th
12. shhb -> gbx2
13. shhb -> gli1
14. shhb -> gli2b
15. shhb -> lmx1al
16. shhb -> MSX1
17. shhb -> foxa2
18. shhb -> stat3 (dashed line)
19. shhb -| nkx2.2a
20. gbx2 -> shhb
21. gbx2 -> fgf8b
22. fgf8b -> wnt1
23. fgf8b -> stat3 (dashed line)
24. stat3 -> MSX1
25. stat3 -> foxa2 (dashed line)
26. stat3 -> sox2
27. MSX1 -> NEUROG2
28. MSX1 -| nkx6.1 (nkx6-1)
29. NEUROG2 -> lmx1ba
30. lmx1ba -> en1a
31. lmx1ba -> PITX3
32. foxa2 -> en1a
33. foxa2 -> lmx1al
34. foxa2 -> nr4a2b
35. foxa2 -> shhb
36. foxa2 -> ascl1a
37. foxa2 -> neurod1
38. foxa2 -| nkx2.2a
39. lmx1al -> MSX1
40. lmx1al -> NEUROG2
41. nr4a2b -> cdkn1cb
42. cdkn1cb -| ascl1a
43. gli1 -> foxa2
44. en2b -> th
45. tgfb1a -> shhb
46. en1a -> wnt1
47. otx2b -> ascl1a
48. wnt1 -> fgf8b

Also drawn, without a connecting line: ALDH1A1; ddc; slc6a3; slc18a2; en2b; ret; Retinoic acid

Members (27): neurod1, otx2b, cdkn1cb, en2b, lmx1ba, wnt1, gli2b, ddc, stat3, slc6a3, en1a, nkx2.2a, nr4a2b, th, ascl1a, ret, pitx3, slc18a2, fgf8b, nkx6-1, gbx2, foxa2, lmx1al, gli1, shhb, sox2, tgfb1a

Compounds: Retinoic acid

This is the pathway: Dopaminergic neurogenesis
Organism: Danio rerio. WikiPathways WP2855.
This pathway was inferred from Homo sapiens pathway WP2855.gpml (WP2855_r141367) with a 86.0% conversion rate.
Classified as: dopamine signaling pathway

Converted to human from mouse: WP:WP1498.

Proteins on this pathway have targeted assays available via the CPTAC Assay Portal.

Diagram labels: Regionalization; Specification; Differentiation; Maturation